IMP biosynthesis via salvage pathway in Thermus oshimai JL-2

Class: Purine metabolism. Proteins placed by automatic annotation (unreviewed entries).

Sub-pathway: IMP from hypoxanthine
Step 1 of 1: hypoxanthine phosphoribosyltransferase (EC 2.4.2.8). Genes: Theos_2111 (K7RL14)
  GMP + diphosphate = guanine + 5-phospho-alpha-D-ribose 1-diphosphate [RHEA:25424]
  IMP + diphosphate = hypoxanthine + 5-phospho-alpha-D-ribose 1-diphosphate [RHEA:17973]
